EMBL GEMs Brevundimonas vesicularis FDAARGOS 289: Transport, Outer Membrane
Organism: Brevundimonas vesicularis FDAARGOS 289
20 reactions and 7 genes.
The model file names no subsystems; reactions are grouped by the subsystem or pathway that their identifiers have in BiGG, VMH, KEGG or MetaCyc, so a group may be only a fragment of its pathway.

1. 3-methylbutanoic acid transport via diffusion (extracellular to periplasm) (3MBtex)
   3-Methylbutanoic acid [extracellular space] ⇌ 3-Methylbutanoic acid [periplasm]
   Genes: CEP68_RS24925 [WP_055807033_1] or CEP68_RS21235 [WP_066623656_1]

2. 4-Hydroxybenzoate transport (extracellular) (4HBZtex)
   4-Hydroxybenzoate [extracellular space] ⇌ 4-Hydroxybenzoate [periplasm]
   Genes: CEP68_RS24925 [WP_055807033_1] or CEP68_RS21235 [WP_066623656_1]

3. Arsenate transporter (extracellular to periplasm) (ASO4tex)
   Arsenate [extracellular space] ⇌ Arsenate [periplasm]
   Genes: CEP68_RS24925 [WP_055807033_1] or CEP68_RS21235 [WP_066623656_1]

4. Benzoate transport via diffusion (extracellular to periplasm) (BZtex)
   Benzoate [extracellular space] ⇌ Benzoate [periplasm]
   Genes: CEP68_RS24925 [WP_055807033_1] or CEP68_RS21235 [WP_066623656_1]

5. Fatty acid (dodecanoate) transport via facilitated irreversible diffusion (extracellular to periplasm) (DDCAtexi)
   Dodecanoate (n-C12:0) [extracellular space] → Dodecanoate (n-C12:0) [periplasm]
   Genes: WP_088582342.1

6. Fe-enterobactin transport via ton system (extracellular) (FEENTERtonex)
   Fe-enterobactin [extracellular space] + H+ [periplasm] → H+ [cytosol] + Fe-enterobactin [periplasm]

7. Hexadecanoate transport via facilitated irreversible diffusion (extracellular to periplasm) (HDCAtexi)
   Hexadecanoate (n-C16:0) [extracellular space] → Hexadecanoate (n-C16:0) [periplasm]
   Genes: WP_088582342.1

8. Hexadecenoate transport via facilitated irreversible diffusion (extracellular to periplasm) (HDCEAtexi)
   Hexadecenoate (n-C16:1) [extracellular space] → Hexadecenoate (n-C16:1) [periplasm]
   Genes: WP_088582342.1

9. 4-hydroxyphenylacetate transport via diffusion (extracellular to periplasm) (HPAtex)
   4-Hydroxyphenylacetate [extracellular space] ⇌ 4-Hydroxyphenylacetate [periplasm]
   Genes: CEP68_RS30000 [WP_066628635_1]

10. KDO(2)-lipid IV A transport via vector (periplasm to extracellular) (K2L4Atex)
   KDO(2)-lipid IV(A) [periplasm] → KDO(2)-lipid IV(A) [extracellular space]

11. Octadecanoate transport via facilitated irreversible diffusion (extracellular to periplasm) (OCDCAtexi)
   Octadecanoate (n-C18:0) [extracellular space] → Octadecanoate (n-C18:0) [periplasm]
   Genes: WP_088582342.1

12. Octadecenoate (n-C18:1) transport via facilitated irreversible diffusion (extracellular to periplasm) (OCDCEAtexi)
   Octadecenoate (n-C18:1) [extracellular space] → Octadecenoate (n-C18:1) [periplasm]
   Genes: WP_088582342.1

13. Oxalate:Formate antiporter (extracellular to periplasm) (OXFOtex)
   Oxalate [extracellular space] ⇌ Oxalate [periplasm]
   Genes: CEP68_RS24925 [WP_055807033_1] or CEP68_RS21235 [WP_066623656_1]

14. Toluene  outer membrane porin transport (TOLtex)
   Toluene [extracellular space] ⇌ Toluene [periplasm]
   Genes: CEP68_RS24925 [WP_055807033_1] or CEP68_RS21235 [WP_066623656_1]

15. Tetradecanoate transport via facilitated irreversible diffusion (extracellular to periplasm) (TTDCAtexi)
   Tetradecanoate (n-C14:0) [extracellular space] → Tetradecanoate (n-C14:0) [periplasm]
   Genes: WP_088582342.1

16. Tetradecenoate transport via facilitated irreversible diffusion (extracellular to periplasm) (TTDCEAtexi)
   Tetradecenoate (n-C14:1) [extracellular space] → Tetradecenoate (n-C14:1) [periplasm]
   Genes: WP_088582342.1

17. Novobiocin transport via diffusion (extracellular to periplasm) (NOVBCNtex)
   Novobiocin [extracellular space] ⇌ Novobiocin [periplasm]
   Genes: none (spontaneous)

18. Novobiocin transport via TolC system (NOVBCNtpp)
   H+ [periplasm] + Novobiocin [periplasm] → H+ [cytosol] + Novobiocin [extracellular space]
   Genes: CEP68_RS29250 [WP_039244573_1] and CEP68_RS31080 [WP_066623053_1] and CEP68_RS29255 [WP_066624279_1]

19. Rifampin transport via diffusion (extracellular to periplasm) (RFAMPtex)
   Rifampin [extracellular space] ⇌ Rifampin [periplasm]
   Genes: none (spontaneous)

20. Rifampin transport via TolC system (RFAMPtpp)
   H+ [periplasm] + Rifampin [periplasm] → H+ [cytosol] + Rifampin [extracellular space]
   Genes: CEP68_RS29250 [WP_039244573_1] and CEP68_RS31080 [WP_066623053_1] and CEP68_RS29255 [WP_066624279_1]